Pathway: Pentose phosphate pathway - Tenacibaculum retecalamus
KEGG pathway trt00030
Organism: Tenacibaculum retecalamus (Prokaryotes > Bacteria > Bacteroidota > Tenacibaculum)
Derived from the reference map by orthology, which does not show that the pathway is active here.
Only part of this genome's gene assignments is listed here.
Class: Metabolism > Carbohydrate metabolism

Pentose phosphate pathway, non-oxidative phase, fructose-6P => ribose-5P (module M00007, complete in this genome)
Step 1: D-Fructose 6-phosphate + D-Glyceraldehyde 3-phosphate <=> D-Erythrose 4-phosphate + D-Xylulose 5-phosphate (R01067, EC 2.2.1.1). Catalysed by transketolase: PG912_06390, PG912_08030.
Step 2: D-Erythrose 4-phosphate + D-Fructose 6-phosphate <=> Sedoheptulose 7-phosphate + D-Glyceraldehyde 3-phosphate. Sedoheptulose 7-phosphate + D-Glyceraldehyde 3-phosphate <=> D-Erythrose 4-phosphate + D-Fructose 6-phosphate (R08575, EC 2.2.1.2). Catalysed by transaldolase: fsa (PG912_10010).
Step 3: Sedoheptulose 7-phosphate + D-Glyceraldehyde 3-phosphate <=> D-Ribose 5-phosphate + D-Xylulose 5-phosphate (R01641, EC 2.2.1.1). Catalysed by transketolase: PG912_06390, PG912_08030.
Step 4: D-Xylulose 5-phosphate <=> D-Ribulose 5-phosphate. D-Ribulose 5-phosphate <=> D-Xylulose 5-phosphate (R01529, EC 5.1.3.1). Catalysed by ribulose-phosphate 3-epimerase: rpe (PG912_11475).
Step 5: D-Ribulose 5-phosphate <=> D-Ribose 5-phosphate. D-Ribose 5-phosphate <=> D-Ribulose 5-phosphate (R01056, EC 5.3.1.6). Catalysed by ribose 5-phosphate isomerase B: rpiB (PG912_13625).

Pentose phosphate pathway (Pentose phosphate cycle) (module M00004, partly present)
Step 1: beta-D-Glucose 6-phosphate => D-Glucono-1,5-lactone 6-phosphate. Reaction R02736 or R10907.
Step 2: D-Glucono-1,5-lactone 6-phosphate => 6-Phospho-D-gluconate. Reaction R02035.
Step 3: 6-Phospho-D-gluconate => D-Ribulose 5-phosphate. Reaction R01528 or R10221.
Step 4: D-Ribulose 5-phosphate <=> D-Xylulose 5-phosphate. Reaction R01529 (rpe), as in step 4 of module M00007.
Step 5: From the product of step 3: D-Ribulose 5-phosphate <=> D-Ribose 5-phosphate. Reaction R01056 (rpiB), as in step 5 of module M00007.
Step 6: D-Ribose 5-phosphate + D-Xylulose 5-phosphate <=> Sedoheptulose 7-phosphate + D-Glyceraldehyde 3-phosphate. Reaction R01641 (PG912_06390, PG912_08030), as in step 3 of module M00007.
Step 7: Sedoheptulose 7-phosphate + D-Glyceraldehyde 3-phosphate <=> D-Erythrose 4-phosphate + D-Fructose 6-phosphate. Reaction R08575 (fsa), as in step 2 of module M00007.
Step 8: D-Erythrose 4-phosphate + D-Xylulose 5-phosphate <=> D-Fructose 6-phosphate + D-Glyceraldehyde 3-phosphate. Reaction R01067 (PG912_06390, PG912_08030), as in step 1 of module M00007.
Step 9: D-Fructose 6-phosphate <=> alpha-D-Glucose 6-phosphate. alpha-D-Glucose 6-phosphate <=> D-Fructose 6-phosphate (R13199, EC 5.3.1.9). Catalysed by glucose-6-phosphate isomerase: pgi (PG912_13055).
Step 10: alpha-D-Glucose 6-phosphate <=> beta-D-Glucose 6-phosphate (R02739, EC 5.3.1.9). Catalysed by glucose-6-phosphate isomerase: pgi.

Formaldehyde assimilation, ribulose monophosphate pathway (module M00345, partly present)
Step 1: D-Ribulose 5-phosphate + Formaldehyde <=> D-arabino-Hex-3-ulose 6-phosphate. Reaction R05338.
Step 2: D-arabino-Hex-3-ulose 6-phosphate <=> D-Fructose 6-phosphate. Reaction R05339.
Step 3: D-Fructose 6-phosphate => D-Fructose 1,6-bisphosphate. ATP + D-Fructose 6-phosphate <=> ADP + D-Fructose 1,6-bisphosphate (R00756, EC 2.7.1.11). Catalysed by 6-phosphofructokinase 1: pfkA (PG912_09500).
Step 4: D-Fructose 1,6-bisphosphate <=> D-Glyceraldehyde 3-phosphate. D-Fructose 1,6-bisphosphate <=> Glycerone phosphate + D-Glyceraldehyde 3-phosphate (R01068, EC 4.1.2.13). Catalysed by fructose-bisphosphate aldolase, class II: fbaA (PG912_02625).

Further reactions
D-Ribose 5-phosphate <=> 5-Phospho-alpha-D-ribose 1-diphosphate. ATP + D-Ribose 5-phosphate <=> AMP + 5-Phospho-alpha-D-ribose 1-diphosphate (R01049, EC 2.7.6.1). Catalysed by ribose-phosphate pyrophosphokinase: PG912_00305.
D-Fructose 1,6-bisphosphate => D-Fructose 6-phosphate. D-Fructose 1,6-bisphosphate + H2O <=> D-Fructose 6-phosphate + Orthophosphate (R00762, EC 3.1.3.11). Catalysed by fructose-1,6-bisphosphatase I: fbp (PG912_00745).
alpha-D-Glucose 6-phosphate <=> beta-D-Fructose 6-phosphate (R02740, EC 5.3.1.9). Catalysed by glucose-6-phosphate isomerase: pgi.
alpha-D-Ribose 1-phosphate <=> D-Ribose 5-phosphate (R01057, EC 5.4.2.2). Catalysed by phosphoglucomutase: PG912_07210.
2-Deoxy-D-ribose 5-phosphate <=> D-Glyceraldehyde 3-phosphate. 2-Deoxy-D-ribose 5-phosphate <=> D-Glyceraldehyde 3-phosphate + Acetaldehyde (R01066, EC 4.1.2.4). Catalysed by deoxyribose-phosphate aldolase: deoC (PG912_10260).

Modules complete in this genome
PRPP biosynthesis, ribose-5P => PRPP (M00005)
Pentose phosphate pathway, non-oxidative phase, fructose-6P => ribose-5P (M00007)
